L-tyrosine biosynthesis III

Organism: Thellungiella parvula
Source: TparvulaCyc enzyme list, placed on PMN pathways by enzyme name (computationally predicted pathway/genome database)

Steps:
1. chorismate => prephenate (EC 5.4.99.5; CHORISMATEMUT-RXN)
   enzyme: chorismate mutase, encoded by TP6G32600, TP5G24420, TP2G17810
2. prephenate + L-aspartate <=> L-arogenate + oxaloacetate (EC 2.6.1.78; PREPHENATE-ASP-TRANSAMINE-RXN)
   no enzyme is linked to this step in the database
3. prephenate + L-glutamate <=> L-arogenate + 2-oxoglutarate (EC 2.6.1.79; PREPHENATE-TRANSAMINE-RXN)
   no enzyme is linked to this step in the database
   follows step 1
4. L-arogenate + NAD+ => L-tyrosine + CO2 + NADH (EC 1.3.1.43; CYCLOHEXADIENYL-DEHYDROGENASE-RXN)
   enzyme: arogenate dehydrogenase, encoded by TP7G07340, TP1G14010
   follows step 2

Genes (5): TP6G32600, TP5G24420, TP2G17810, TP7G07340, TP1G14010

Identifier: PWY-6120
Pathway class: L-tyrosine Biosynthesis
Expected taxonomic range: Embryophyta; Fungi; Bacteria
References: PMID 12354106, 4206476, 4379953, 15171683, 2590341

Summary (from the reference record of this pathway):
General Background The three aromatic amino acids, L-tryptophan, L-tyrosine, and L-phenylalanine, derived from the common precursor chorismate, are constituents of proteins, and precursors of many plant secondary metabolites. Two steps are required for conversion of prephenate to L-tyrosine: a dehydrogenation/decarboxylation and a transamination. Two possible routes for this conversion are known. In the route described in tyrosine biosynthesis I the decarboxylation occurs first, resulting in the intermediate 4-hydroxyphenylpyruvate, followed by a transamination to L-tyrosine. In the second route, described here, transamination occurs first, resulting in formation of L-arogenate, which is subsequently decarboxylated to L-tyrosine. While the first route has been confirmed in many microorganisms, including E.coli and yeast, some other bacteria, including cyanobacteria, as well as many plants, employ the arogenate route [PMID 4206476, 3298985]. The two routes have been reported to co-exist in many microorganisms. In addition, the 4-hydroxyphenylpyruvate route cannot be completely ruled out for plants based on these facts: 1) early studies detected prephenate dehydrogenase activity in mung bean shoots [PMID 4379953]. 2) the Arabidopsis arogenate dehydrogenase TyrAAT2 presents a weak prephenate dehydrogenase activity [PMID 12354106], even though the high Km for prephenate and low specific activity of prephenate dehydrogenase reaction indicates the reaction is unlikely physiologically significant. Two types of arogenate dehydrogenase are known, that utilze either NADP+ or NAD+. These two types are described by the pathways tyrosine biosynthesis II and tyrosine biosynthesis III, respectively. About This Pathway The two key reactions in this pathway are catalyzed by the enzymes prephenate aminotransferase and arogenate dehydrogenase, respectively. Arogenate is the branch-point and the immediate precursor for the synthesis of both tyrosine and phenylalanine. Arogenate dehydrogenase is the key enzyme channeling arogenate towards tyrosine synthesis. Its activity is strongly feedback inhibited by tyrosine. The Arabidopsis arogenate dehydrogenase [PMID 12354106], as well as the enzyme from the cyanobacterium Synechocystis sp. PCC 6803 [PMID 15171683], are strictly NADP-dependent (see tyrosine biosynthesis II). The enzymes from maize and the actinobacterium Actinoplanes missouriensis [PMID 2590341] are strictly NAD-dependent.
